Organism: Celeribacter neptunius. Proteins placed by automatic annotation (unreviewed entries).

Sub-pathway: CDP-diacylglycerol from sn-glycerol 3-phosphate
Step 3 of 3: phosphatidate cytidylyltransferase (EC 2.7.7.41). Genes: SAMN04487991_0802 (A0A1I3KUC3)
  a 1,2-diacyl-sn-glycero-3-phosphate + CTP + H(+) = a CDP-1,2-diacyl-sn-glycerol + diphosphate [RHEA:16229]

Pathway: CDP-diacylglycerol biosynthesis (phospholipid metabolism) in Celeribacter neptunius.
